Long-term depression - Theropithecus gelada (gelada)
KEGG pathway tge04730
Organism: Theropithecus gelada (gelada) (Eukaryotes > Animals > Mammals > Primates)
The steps and any description are KEGG's general ones. This genome's genes are matched to them by orthology.
Class: Organismal Systems > Nervous system

[Interactions and regulation (reference wiring, genes placed by orthology)]
  NOS1 is linked to GUCY1A2 group (GUCY1A2, GUCY1A1, GUCY1B1, 112610985 [GUCY1B]) and HRAS/KRAS/NRAS via Nitric oxide.
  HRAS/KRAS/NRAS activates BRAF/RAF1/ARAF.
  BRAF/RAF1/ARAF activates MAP2K1/MAP2K2.
  MAP2K1/MAP2K2 activates MAPK3/MAPK1.
  MAPK3/MAPK1 activates PLA2G4C group (PLA2G4C, PLA2G4A, PLA2G4F, PLA2G4E, PLA2G4D, PLA2G4B).
  PLA2G4C group is linked to PRKCA/PRKCB/PRKCG via Arachidonate.
  PRKCA/PRKCB/PRKCG is linked to CACNA1A via Calcium cation.
  CACNA1A is linked to Calcium cation via PRKCA/PRKCB/PRKCG.
  GUCY1A2 group is linked to PRKG1/PRKG2 via 3',5'-Cyclic GMP.
  PRKG1/PRKG2 activates PPP1R17.
  PPP1R17 inhibits PPP2R1B group (PPP2R1B, PPP2R1A, PPP2CA, PPP2CB).
  PPP2R1B group inhibits MAP2K1/MAP2K2, MAPK3/MAPK1 and PRKCA/PRKCB/PRKCG.
  GRID2 is linked to L-Glutamate (relation type not given).
  GRM1 is linked to L-Glutamate (relation type not given).
  GRM1 activates GNA12 group (GNA12, GNAO1, GNAZ, GNAI2, GNAI1, GNAI3, GNAS, GNA13, 112632630 [GNAS]) and GNAQ/GNA11.
  GNAQ/GNA11 activates PLCB3 group (PLCB3, PLCB2, PLCB1, PLCB4).
  PLCB3 group is linked to PRKCA/PRKCB/PRKCG via Diacylglycerol.
  PLCB3 group is linked to ITPR1/ITPR2/ITPR3 via D-myo-Inositol 1,4,5-trisphosphate.
  GNA12 group activates PLA2G4C group.
  GRIA1/GRIA2/GRIA3 is linked to L-Glutamate (relation type not given).
  GRIA1/GRIA2/GRIA3 activates LYN.
  LYN activates PRKCA/PRKCB/PRKCG.
  RYR1 is linked to Calcium cation and CACNA1A via PRKCA/PRKCB/PRKCG.
  CRH activates CRHR1.
  CRHR1 activates GNA12 group.
  IGF1 activates IGF1R.
  IGF1R activates GNA12 group.

[Genes]
  PRKCA (112609643): protein kinase C alpha type [K02677; EC 2.7.11.13]
  HRAS (112607359): GTPase HRas isoform X1 [K02833]
  PPP2R1B (112605718): serine/threonine-protein phosphatase 2A 65 kDa regulatory subunit A beta isoform isoform X1 [K03456]
  PPP2R1A (112612082): serine/threonine-protein phosphatase 2A 65 kDa regulatory subunit A alpha isoform isoform X1 [K03456]
  CACNA1A (112612428): voltage-dependent P/Q-type calcium channel subunit alpha-1A isoform X1 [K04344]
  GNA12 (112620279): guanine nucleotide-binding protein subunit alpha-12 isoform X1 [K04346]
  BRAF (112620354): serine/threonine-protein kinase B-raf [K04365; EC 2.7.11.1]
  RAF1 (112619721): RAF proto-oncogene serine/threonine-protein kinase isoform X1 [K04366; EC 2.7.11.1]
  MAP2K1 (112627624): dual specificity mitogen-activated protein kinase kinase 1 isoform X1 [K04368; EC 2.7.12.2]
  MAP2K2 (112612394): LOW QUALITY PROTEIN: dual specificity mitogen-activated protein kinase kinase 2 [K04369; EC 2.7.12.2]
  MAPK3 (112614214): mitogen-activated protein kinase 3 isoform X1 [K04371; EC 2.7.11.24]
  MAPK1 (112632792): mitogen-activated protein kinase 1 isoform X1 [K04371; EC 2.7.11.24]
  PPP2CA (112626074): serine/threonine-protein phosphatase 2A catalytic subunit alpha isoform isoform X1 [K04382; EC 3.1.3.16]
  PPP2CB (112630018): serine/threonine-protein phosphatase 2A catalytic subunit beta isoform [K04382; EC 3.1.3.16]
  GNAO1 (112614138): guanine nucleotide-binding protein G(o) subunit alpha isoform X1 [K04534]
  GNAZ (112633743): guanine nucleotide-binding protein G(z) subunit alpha [K04535]
  CRHR1 (112609410): corticotropin-releasing factor receptor 1 isoform X1 [K04578]
  GRM1 (112622646): metabotropic glutamate receptor 1 [K04603]
  GNAI2 (112618989): guanine nucleotide-binding protein G(i) subunit alpha-2 isoform X1 [K04630]
  GNAI1 (112620903): guanine nucleotide-binding protein G(i) subunit alpha-1 isoform X1 [K04630]
  GNAI3 (112625820): guanine nucleotide-binding protein G(k) subunit alpha [K04630]
  GNAS (112632629): guanine nucleotide-binding protein G(s) subunit alpha isoforms XLas isoform X1 [K04632]
  112632630: guanine nucleotide-binding protein G(s) subunit alpha [K04632]
  GNAQ (112607858): guanine nucleotide-binding protein G(q) subunit alpha [K04634]
  GNA11 (112612879): guanine nucleotide-binding protein subunit alpha-11 isoform X1 [K04635]
  GNA13 (112609527): guanine nucleotide-binding protein subunit alpha-13 isoform X1 [K04639]
  ITPR1 (112618470): inositol 1,4,5-trisphosphate receptor type 1 [K04958]
  ITPR2 (112634518): inositol 1,4,5-trisphosphate receptor type 2 [K04959]
  ITPR3 (112622816): inositol 1,4,5-trisphosphate receptor type 3 [K04960]
  RYR1 (112613556): ryanodine receptor 1 isoform X1 [K04961]
  IGF1R (112628505): insulin-like growth factor 1 receptor isoform X1 [K05087; EC 2.7.10.1]
  GRIA1 (112626327): glutamate receptor 1 [K05197]
  GRIA2 (112624741): glutamate receptor 2 [K05198]
  GRIA3 (112616360): glutamate receptor 3 [K05199]
  GRID2 (112624649): glutamate receptor delta-2 subunit [K05207]
  CRH (112630655): corticoliberin [K05256]
  IGF1 (112635504): insulin-like growth factor I isoform X1 [K05459]
  LYN (112630297): tyrosine-protein kinase Lyn isoform X1 [K05854; EC 2.7.10.2]
  PLCB3 (112607332): 1-phosphatidylinositol 4,5-bisphosphate phosphodiesterase beta-3 isoform X1 [K05858; EC 3.1.4.11]
  PLCB2 (112627584): 1-phosphatidylinositol 4,5-bisphosphate phosphodiesterase beta-2 isoform X1 [K05858; EC 3.1.4.11]
  PLCB1 (112633067): 1-phosphatidylinositol 4,5-bisphosphate phosphodiesterase beta-1 isoform X1 [K05858; EC 3.1.4.11]
  PLCB4 (112633206): 1-phosphatidylinositol 4,5-bisphosphate phosphodiesterase beta-4 isoform X1 [K05858; EC 3.1.4.11]
  PRKG1 (112631135): cGMP-dependent protein kinase 1 isoform X1 [K07376; EC 2.7.11.12]
  KRAS (112634105): GTPase KRas isoform X1 [K07827]
  NRAS (112619416): GTPase NRas isoform X1 [K07828]
  PPP1R17 (112621165): protein phosphatase 1 regulatory subunit 17 [K08067]
  ARAF (112616121): serine/threonine-protein kinase A-Raf [K08845; EC 2.7.11.1]
  GUCY1A2 (112606675): guanylate cyclase soluble subunit alpha-2 [K12318; EC 4.6.1.2]
  GUCY1A1 (112624924): guanylate cyclase soluble subunit alpha-1 isoform X1 [K12318; EC 4.6.1.2]
  112610985: LOW QUALITY PROTEIN: guanylate cyclase soluble subunit beta-2-like [K12319; EC 4.6.1.2]
  GUCY1B1 (112624957): guanylate cyclase soluble subunit beta-1 isoform X1 [K12319; EC 4.6.1.2]
  NOS1 (112634545): nitric oxide synthase, brain [K13240; EC 1.14.13.39]
  PLA2G4C (112611901): cytosolic phospholipase A2 gamma [K16342; EC 3.1.1.4]
  PLA2G4A (112614273): cytosolic phospholipase A2 isoform X1 [K16342; EC 3.1.1.4]
  PLA2G4F (112627440): cytosolic phospholipase A2 zeta isoform X1 [K16342; EC 3.1.1.4]
  PLA2G4E (112627837): cytosolic phospholipase A2 epsilon [K16342; EC 3.1.1.4]
  PLA2G4D (112627871): cytosolic phospholipase A2 delta [K16342; EC 3.1.1.4]
  PLA2G4B (112627983): cytosolic phospholipase A2 beta [K16342; EC 3.1.1.4]
  PRKG2 (112624826): cGMP-dependent protein kinase 2 isoform X1 [K19477; EC 2.7.11.12]
  PRKCB (112614190): protein kinase C beta type isoform X1 [K19662; EC 2.7.11.13]
  PRKCG (112613317): protein kinase C gamma type [K19663; EC 2.7.11.13]
